1973155.3 (emmamglass/bacterialvaginosis_interactions): Lysine biosynthesis
Organism: Gardnerella sp. DNF01162
4 reactions and 7 genes.
The model file names no subsystems; reactions are grouped by the subsystem or pathway that their identifiers have in BiGG, VMH, KEGG or MetaCyc, so a group may be only a fragment of its pathway.
The model names genes by KEGG entries, such as smur:BWP33_05770. These are probably homologs, not this organism's own genes.

- meso-2,6-Diaminopimelate + UDP-N-acetylmuramoyl-L-alanyl-D-glutamate + ATP => UDP-N-acetylmuramoyl-L-alanyl-D-gamma-glutamyl-meso-2-6-diaminopimelate + ADP + Phosphate + H+ in the cytosol. Udp-N-Acetylmuramoyl-L-Alanyl-D-Glutamate:(L)-Meso-2,6-Diaminoheptanedioate Gamma-Ligase (Adp-Forming) (EC 6.3.2.13), encoded by smur:BWP33_05770 or blo:BL1356 or sclf:BB341_21610.
- Ala-Ala + ATP + UDP-N-acetylmuramoyl-L-alanyl-D-gamma-glutamyl-meso-2-6-diaminopimelate <=> UDP-N-acetylmuramoyl-L-alanyl-D-glutamyl-6-carboxy-L-lysyl-D-alanyl- D-alanine + ADP + Phosphate + H+ in the cytosol. UDP-N-acetylmuramoyl-L-alanyl-D-glutamyl-meso-2,6-diaminopimeloyl-D-alanyl-D-alanine synthetase (EC 6.3.2.10, 6.3.2.15), encoded by gva:HMPREF0424_1105 or slac:SKTS_14590.
- N-Succinyl-L-2,6-diaminopimelate + H2O <=> LL-2,6-Diaminopimelate + Succinate in the cytosol. N-Succinyl-LL-2,6-diaminoheptanedioate amidohydrolase (EC 3.5.1.18), encoded by smn:SMA_1759.
- N-acetyl-LL-2,6-diaminopimelate + 2-Oxoglutarate <=> L-2-Acetamido-6-oxopimelate + L-Glutamate in the cytosol. Acetyl-L,L-diaminopimelate aminotransferase (EC 2.6.1.-), encoded by ppy:PPE_03297.